RNA polymerase in Candidatus Cloacimonas acidaminovorans Evry

Genome GCF_000146065.2 (Other_Bacteria); 6 of 16 orthologous groups present.

- RpoA, DNA-directed RNA polymerase, alpha subunit/40 kD subunit (COG0202): CLOAM_RS05260 (WP_015424833.1, 391 aa)
- RpoB, DNA-directed RNA polymerase, beta subunit/140 kD subunit (COG0085): CLOAM_RS02180 (WP_015424219.1, 1258 aa)
- RpoC, DNA-directed RNA polymerase, beta' subunit/160 kD subunit (COG0086): CLOAM_RS02175 (WP_044278824.1, 1493 aa)
- RpoD, DNA-directed RNA polymerase, sigma subunit (sigma70/sigma32) (COG0568): CLOAM_RS03505 (WP_015424481.1, 292 aa), CLOAM_RS08595 (WP_015425514.1, 579 aa)
- RpoE, DNA-directed RNA polymerase specialized sigma subunit, sigma24 family (COG1595): CLOAM_RS00690 (WP_015423913.1, 162 aa)
- RpoN, DNA-directed RNA polymerase specialized sigma subunit, sigma54 homolog (COG1508): CLOAM_RS08270 (WP_015425450.1, 485 aa)
Not found in this genome: RpoE (COG3343), RpoEps (COG5503), RpoF (COG1460), RpoZ (COG1758), FliA (COG1191), RPB5 (COG2012), RPB7 (COG1095), RPB9 (COG1594), RPB11 (COG1761), RPC10 (COG1996)
